L-proline biosynthesis in Biomaibacter acetigenes

Class: Amino-acid biosynthesis. Proteins placed by automatic annotation (unreviewed entries).

Sub-pathway: L-glutamate 5-semialdehyde from L-glutamate
Step 1 of 2: glutamate 5-kinase (EC 2.7.2.11). Genes: proB (D2962_05300, A0A3G2R3U0)
  L-glutamate + ATP = L-glutamyl 5-phosphate + ADP [RHEA:14877]
Step 2 of 2: glutamate-5-semialdehyde dehydrogenase (EC 1.2.1.41). Genes: proA (D2962_05305, A0A3G2R5F3)
  L-glutamate 5-semialdehyde + phosphate + NADP(+) = L-glutamyl 5-phosphate + NADPH + H(+) [RHEA:19541]

Sub-pathway: L-glutamate 5-semialdehyde from L-ornithine
Step 1 of 1: ornithine aminotransferase (EC 2.6.1.13). Genes: rocD (D2962_10275, A0A3G2R5V6)
  a 2-oxocarboxylate + L-ornithine = L-glutamate 5-semialdehyde + an L-alpha-amino acid [RHEA:13877]

Sub-pathway: L-proline from L-glutamate 5-semialdehyde
Step 1 of 1: pyrroline-5-carboxylate reductase (EC 1.5.1.2). Genes: proC (D2962_00295, A0A3G2R9H9)
  L-proline + NADP(+) = (S)-1-pyrroline-5-carboxylate + NADPH + 2 H(+) [RHEA:14109]
  L-proline + NAD(+) = (S)-1-pyrroline-5-carboxylate + NADH + 2 H(+) [RHEA:14105]
